Pathway: O-Antigen nucleotide sugar biosynthesis - Helicobacter ailurogastricus
KEGG pathway hail00541
Organism: Helicobacter ailurogastricus (Prokaryotes > Bacteria > Campylobacterota > Helicobacter)
Genes are placed on KEGG's reference pathway by orthology. The organism may not use every step.
Class: Metabolism > Glycan biosynthesis and metabolism

GDP-L-Fuc biosynthesis, GDP-Man => GDP-L-Fuc (module M01016, complete in this genome)
(1) GDP-mannose => GDP-4-dehydro-6-deoxy-D-mannose. GDP-mannose <=> GDP-4-dehydro-6-deoxy-D-mannose + H2O (R00888, EC 4.2.1.47). Catalysed by GDPmannose 4,6-dehydratase: gmd (ASB7_05710).
(2) GDP-4-dehydro-6-deoxy-D-mannose => GDP-L-fucose. GDP-L-fucose + NADP+ <=> GDP-4-dehydro-6-deoxy-D-mannose + NADPH + H+ (R05692, EC 1.1.1.271). Catalysed by GDP-L-fucose synthase: fcl (ASB7_01310).

CMP-Pse5Ac7Ac biosynthesis, UDP-GlcNAc => CMP-Pse5Ac7Ac (module M01007, partly present)
(1) UDP-N-acetyl-alpha-D-glucosamine => UDP-2-acetamido-2,6-dideoxy-beta-L-arabino-hexos-4-ulose. UDP-N-acetyl-alpha-D-glucosamine <=> UDP-2-acetamido-2,6-dideoxy-beta-L-arabino-hexos-4-ulose + H2O (R09697, EC 4.2.1.115). Catalysed by UDP-N-acetylglucosamine 4,6-dehydratase: pseB (ASB7_14880).
(2) UDP-2-acetamido-2,6-dideoxy-beta-L-arabino-hexos-4-ulose => UDP-4-amino-4,6-dideoxy-N-acetyl-beta-L-altrosamine. UDP-4-amino-4,6-dideoxy-N-acetyl-beta-L-altrosamine + 2-Oxoglutarate <=> UDP-2-acetamido-2,6-dideoxy-beta-L-arabino-hexos-4-ulose + L-Glutamate (R09825, EC 2.6.1.92). Catalysed by UDP-4-amino-4,6-dideoxy-L-N-acetyl-beta-L-altrosamine transaminase: pseC (ASB7_06800).
(3) UDP-4-amino-4,6-dideoxy-N-acetyl-beta-L-altrosamine => UDP-2,4-bis(acetamido)-2,4,6-trideoxy-beta-L-altropyranose. UDP-4-amino-4,6-dideoxy-N-acetyl-beta-L-altrosamine + Acetyl-CoA <=> UDP-2,4-bis(acetamido)-2,4,6-trideoxy-beta-L-altropyranose + CoA (R09842, EC 2.3.1.202). Catalysed by UDP-4-amino-4,6-dideoxy-N-acetyl-beta-L-altrosamine N-acetyltransferase: pseH (ASB7_09370).
(4) UDP-2,4-bis(acetamido)-2,4,6-trideoxy-beta-L-altropyranose => 2,4-Bis(acetamido)-2,4,6-trideoxy-beta-L-altropyranose. Reaction R09834. No gene is listed for this step.
(5) 2,4-Bis(acetamido)-2,4,6-trideoxy-beta-L-altropyranose => Pseudaminic acid. 2,4-Bis(acetamido)-2,4,6-trideoxy-beta-L-altropyranose + Phosphoenolpyruvate + H2O <=> Pseudaminic acid + Orthophosphate (R09841, EC 2.5.1.97). Catalysed by pseudaminic acid synthase: pseI (ASB7_09380).
(6) Pseudaminic acid => CMP-pseudaminic acid. Reaction R09843. No gene is listed for this step.

Further reactions
- UDP-N-acetyl-2-amino-2-deoxy-D-glucuronate => UDP-2-acetamido-2-deoxy-alpha-D-ribo-hex-3-uluronate. UDP-N-acetyl-2-amino-2-deoxy-D-glucuronate + NAD+ <=> UDP-2-acetamido-2-deoxy-alpha-D-ribo-hex-3-uluronate + NADH + H+ (R10140, EC 1.1.1.335). Catalysed by UDP-N-acetyl-2-amino-2-deoxyglucuronate dehydrogenase: ASB7_01280.
- D-Mannose 1-phosphate <=> GDP-mannose. GTP + D-Mannose 1-phosphate <=> Diphosphate + GDP-mannose (R00885, EC 2.7.7.13). Catalysed by mannose-1-phosphate guanylyltransferase: ASB7_05700.
- D-Glucose 1-phosphate <=> UDP-glucose. UTP + D-Glucose 1-phosphate <=> Diphosphate + UDP-glucose (R00289, EC 2.7.7.9). Catalysed by UTP--glucose-1-phosphate uridylyltransferase: ASB7_05540.
- N-Acetyl-alpha-D-glucosamine 1-phosphate => UDP-N-acetyl-alpha-D-glucosamine. UTP + N-Acetyl-alpha-D-glucosamine 1-phosphate <=> Diphosphate + UDP-N-acetyl-alpha-D-glucosamine (R00416, EC 2.7.7.23). Catalysed by bifunctional UDP-N-acetylglucosamine pyrophosphorylase / glucosamine-1-phosphate N-acetyltransferase: glmU (ASB7_05290).

Other genes on the map
- ASB7_02610: UDP-glucose 4-epimerase [K01784; EC 5.1.3.2]

Modules complete in this genome
- ADP-LDmanHep biosynthesis, sedoheptulose-7P => ADP-LDmanHep (M00064)
- GDP-L-Fuc biosynthesis, GDP-Man => GDP-L-Fuc (M01016)
